Heme A biosynthesis in Alloyangia pacifica

Class: Porphyrin-containing compound metabolism. Proteins placed by automatic annotation (unreviewed entries).

Sub-pathway: heme A from heme O
Step 1 of 1: heme a synthase (EC 1.17.99.9). Genes: ctaA (SAMN04488050_101241, A0A1I6P104)
  Fe(II)-heme o + 2 A + H2O = Fe(II)-heme a + 2 AH2 [RHEA:63388]
